A KEGG organism pathway
Organism: Sinorhizobium medicae (Prokaryotes > Bacteria > Alphaproteobacteria > Sinorhizobium)
Derived from the reference map by orthology, which does not show that the pathway is active here.

Interactions and regulation (reference wiring, genes placed by orthology):
- Key: -> activation, -| inhibition, => induced expression, =| repressed expression, --- binding, -+- dissociation, ..> indirect effect, -/- lost interaction, ... state change.
- Smed_1469 [iscS] -> Smed_1365 [TST]/Smed_5900 [TST]
- Smed_1469 [iscS] -> Smed_2570 [tusA]
- Smed_0780 [moaD]/Smed_6103 [moaD] --- Smed_6102 [moeZR]
- Smed_0780 [moaD]/Smed_6103 [moaD] -> Smed_0779 [MOCS2B]
- Smed_1469 [iscS] -> Smed_6102 [moeZR]

Genes:
- Smed_1469: aminotransferase class V [K04487; EC 2.8.1.7]
- Smed_1365: Rhodanese domain protein [K01011; EC 2.8.1.1, 2.8.1.2]
- Smed_5900: Rhodanese domain protein [K01011; EC 2.8.1.1, 2.8.1.2]
- Smed_2570: SirA family protein [K04085; EC 2.8.1.-]
- Smed_2600: tRNA (5-methylaminomethyl-2-thiouridylate)-methyltransferase [K00566; EC 2.8.1.13]
- Smed_0779: molybdopterin biosynthesis MoaE protein [K03635; EC 2.8.1.12]
- Smed_1582: molybdenum cofactor biosynthesis protein A [K03639; EC 4.1.99.22]
- Smed_0780: molybdopterin converting factor, subunit 1 [K03636]
- Smed_6103: thiamineS protein [K03636]
- Smed_6102: UBA/THIF-type NAD/FAD binding protein [K21147; EC 2.7.7.80, 2.7.7.-, 2.8.1.11, 2.8.1.-]
- Smed_1410: molybdenum cofactor biosynthesis protein C [K03637; EC 4.6.1.17]
- Smed_0455: molybdenum cofactor biosynthesis protein B [K03638; EC 2.7.7.75]
- Smed_4172: thiamine biosynthesis protein ThiS [K03154]

This pathway is Sulfur relay system - Sinorhizobium medicae.
KEGG pathway smd04122
Class: Genetic Information Processing > Folding, sorting and degradation
